# Glutathione metabolism - Prunus mume (Japanese apricot)
KEGG pathway pmum00480
Organism: Prunus mume (Japanese apricot) (Eukaryotes > Plants > Eudicots > Rose family)
Genes are placed on KEGG's reference pathway by orthology. The organism may not use every step.
Class: Metabolism > Metabolism of other amino acids

[Glutathione biosynthesis, glutamate => glutathione (module M00118, complete in this genome)]
1. L-Glutamate => gamma-L-Glutamyl-L-cysteine. ATP + L-Glutamate + L-Cysteine <=> ADP + Orthophosphate + gamma-L-Glutamyl-L-cysteine (R00894, EC 6.3.2.2). Catalysed by glutamate---cysteine ligase: 103337459.
2. gamma-L-Glutamyl-L-cysteine => Glutathione. ATP + gamma-L-Glutamyl-L-cysteine + Glycine <=> ADP + Orthophosphate + Glutathione (R00497, EC 6.3.2.3). Catalysed by glutathione synthase: GSH2 (103344689).

[Further reactions]
  gamma-L-Glutamyl-L-cysteine => L-Cysteine + 5-Oxoproline. gamma-L-Glutamyl-L-cysteine <=> 5-Oxoproline + L-Cysteine (R02743, EC 4.3.2.9). Catalysed by gamma-glutamylcyclotransferase, plant: 103319845, 103320123.
  5-Oxoproline => L-Glutamate. ATP + 5-Oxoproline + 2 H2O <=> ADP + Orthophosphate + L-Glutamate (R00251, EC 3.5.2.9). Catalysed by 5-oxoprolinase (ATP-hydrolysing): OXP1 (103331284).
  NADPH + Glutathione disulfide => NADP+ + Glutathione. 2 Glutathione + NADP+ <=> Glutathione disulfide + NADPH + H+ (R00115, EC 1.8.1.7). Catalysed by glutathione reductase (NADPH): LOC103324330 (103324330), GR (103334247).
  Glutathione => Glutathione disulfide. Hydrogen peroxide + 2 Glutathione <=> Glutathione disulfide + 2 H2O (R00274, EC 1.11.1.9). Catalysed by glutathione peroxidase: GPX7 (103320720), 103322444, 103337467, 103337468, 103337469, GPX5 (107881476).
  Glutathione => Cys-Gly + L-Glutamate. Glutathione + H2O <=> Cys-Gly + L-Glutamate (R00494, EC 3.4.19.13). Catalysed by gamma-glutamyltranspeptidase / glutathione hydrolase / leukotriene-C4 hydrolase: GGT1 (103333422), GGT4 (103340790).
  Cys-Gly => Glycine + L-Cysteine. Cys-Gly + H2O <=> L-Cysteine + Glycine (R00899, EC 3.4.11.1, 3.4.11.2). Catalysed by leucyl aminopeptidase: LOC103341269 (103341269); aminopeptidase N: 103337540.
  Glutathione <=> Glutathione disulfide. Dehydroascorbate + 2 Glutathione <=> Glutathione disulfide + Ascorbate (R01108, EC 1.8.5.1). Catalysed by glutathione dehydrogenase/transferase: DHAR3 (103328578), 103332585.
  Glutathione + L-Amino acid => (5-L-Glutamyl)-L-amino acid + Cys-Gly. Glutathione + L-Amino acid <=> Cys-Gly + (5-L-Glutamyl)-L-amino acid (R01262, EC 2.3.2.2). Catalysed by gamma-glutamyltranspeptidase / glutathione hydrolase / leukotriene-C4 hydrolase: GGT1, GGT4.
  (5-L-Glutamyl)-L-amino acid <=> 5-Oxoproline + L-Amino acid (R03749, EC 4.3.2.9). Catalysed by gamma-glutamylcyclotransferase, plant: 103319845, 103320123.
  RX + Glutathione => R-S-Glutathione. RX + Glutathione <=> Halide + R-S-Glutathione (R03522, EC 2.5.1.18). Catalysed by glutathione S-transferase: 103319593, 103321185, 103321653, 103321654, 103321685, 103322519, 103323820, 103323821, 103323823, 103323824, 103323825, 103323826, 103323827, 103324090, 103325843, 103325846, 103325847, 103325849, 103325850, 103325852, 103325853, 103325854, 103325855, 103325857, 103325859, 103327357, 103327367, 103328720, 103328933, 103328934, 103328935, 103331300, 103331304, 103331319, 103332432, 103333892, 103333893, 103333896, 103334366, 103334367, 103334369, 103334370, 103334373, 103336691, GSTT1 (103337474), 103338518, 103338519, 103338520, 103338521, 103338528, 103338530, 103338631, 103338640, 103338648, 103338733, 103338736, 103339277, 103340362, 103342464, 107881404; glutathione dehydrogenase/transferase: DHAR3, 103332585.
  R-S-Glutathione => R-S-Cysteinylglycine + L-Glutamate. R-S-Glutathione + H2O <=> R-S-Cysteinylglycine + L-Glutamate (R03916, EC 2.3.2.2). Catalysed by gamma-glutamyltranspeptidase / glutathione hydrolase / leukotriene-C4 hydrolase: GGT1, GGT4.
  R-S-Cysteinylglycine => S-Substituted L-cysteine + Glycine. R-S-Cysteinylglycine + H2O <=> S-Substituted L-cysteine + Glycine (R04951, EC 3.4.11.1, 3.4.11.2). Catalysed by leucyl aminopeptidase: LOC103341269; aminopeptidase N: 103337540.
  Glutathione => Glutathione disulfide. 2 Glutathione + ROOH <=> Glutathione disulfide + H2O + ROH (R12578, EC 1.11.1.27). Catalysed by peroxiredoxin 6: PER1 (103323248).
  Tryparedoxin => Tryparedoxin disulfide. 2'-Deoxyribonucleoside diphosphate + Tryparedoxin disulfide + H2O <=> Ribonucleoside diphosphate + Tryparedoxin (R08363, EC 1.17.4.1). Catalysed by ribonucleoside-diphosphate reductase subunit M1: RNR1 (103330903), 103336241; ribonucleoside-diphosphate reductase subunit M2: RNR2A (103322854), TSO2 (103330333).
  Trypanothione => Trypanothione disulfide. 2'-Deoxyribonucleoside diphosphate + Trypanothione disulfide + H2O <=> Ribonucleoside diphosphate + Trypanothione (R08364, EC 1.17.4.1). Catalysed by ribonucleoside-diphosphate reductase subunit M1: RNR1, 103336241; ribonucleoside-diphosphate reductase subunit M2: RNR2A, TSO2.
  NADP+ => NADPH. Isocitrate + NADP+ <=> 2-Oxoglutarate + CO2 + NADPH + H+ (R00267, EC 1.1.1.42). Catalysed by isocitrate dehydrogenase: 103325562, CICDH (103327377), 103329829.
  NADP+ => NADPH. 6-Phospho-D-gluconate + NADP+ <=> D-Ribulose 5-phosphate + CO2 + NADPH + H+ (R01528, EC 1.1.1.44). Catalysed by 6-phosphogluconate dehydrogenase: 103329616, 103337597.
  NADP+ => NADPH. beta-D-Glucose 6-phosphate + NADP+ <=> D-Glucono-1,5-lactone 6-phosphate + NADPH + H+ (R02736, EC 1.1.1.363, 1.1.1.49). Catalysed by glucose-6-phosphate 1-dehydrogenase: G6PD2 (103322104), 103329251, 103330389, G6PD4 (103344484).
  Ascorbate => Dehydroascorbate. Ascorbate + Hydrogen peroxide <=> Dehydroascorbate + 2 H2O (R00644, EC 1.11.1.11). Catalysed by L-ascorbate peroxidase: APX6 (103319703), LOC103319803 (103319803), LOC103324634 (103324634), LOC103334818 (103334818), APX2 (103337744), LOC103340411 (103340411), LOC103340413 (103340413).
  L-Ornithine => Putrescine. L-Ornithine <=> Putrescine + CO2 (R00670, EC 4.1.1.17). Catalysed by ornithine decarboxylase: 103336175.
  Putrescine => Spermidine. S-Adenosylmethioninamine + Putrescine <=> 5'-Methylthioadenosine + Spermidine (R01920, EC 2.5.1.16). Catalysed by spermidine synthase: 103321738, SPDS3 (103333625), 103338373.
  Cadaverine => Aminopropylcadaverine. S-Adenosylmethioninamine + Cadaverine <=> 5'-Methylthioadenosine + Aminopropylcadaverine (R08359, EC 2.5.1.16). Catalysed by spermidine synthase: 103321738, SPDS3, 103338373.

[Modules complete in this genome]
  Glutathione biosynthesis, glutamate => glutathione (M00118)
